Organism: Aliirhizobium wenxiniae. Proteins placed by automatic annotation (unreviewed entries).

Sub-pathway: glycerone phosphate from L-rhamnose
Step 1 of 3: L-rhamnose isomerase (EC 5.3.1.14). Genes: rhaA (HNQ72_003921, A0A7X0D133)
  L-rhamnopyranose = L-rhamnulose [RHEA:23160]
Step 3 of 3: rhamnulose-1-phosphate aldolase (EC 4.1.2.19). Genes: rhaD (HNQ72_003922, A0A7X0D216)
  L-rhamnulose 1-phosphate = (S)-lactaldehyde + dihydroxyacetone phosphate [RHEA:19689]

Pathway: L-rhamnose degradation (carbohydrate degradation) in Aliirhizobium wenxiniae.
